Pathway: Other types of O-glycan biosynthesis - Perca flavescens (yellow perch)
KEGG pathway pflv00514
Organism: Perca flavescens (yellow perch) (Eukaryotes > Animals > Fishes > other Teleostei)
Genes are placed on KEGG's reference pathway by orthology. The organism may not use every step.
Class: Metabolism > Glycan biosynthesis and metabolism

O-linked glycosylation is the attachment of monosaccharides to the hydroxyl groups of amino acids, mostly serine and threonine, and is found in eukaryotes, archaea and bacteria. O-glycans exhibit diverse types of modifications where the innermost monosaccharide is N-acetylgalactosamine (map00512), mannose in mammals (map00515), and others (this map) including N-acetylglucosamine, fucose, glucose, galactose, mannose in yeast and arabinose in plants.

Reactions
- UDP-alpha-D-galactose + Procollagen 5-hydroxy-L-lysine <=> UDP + 5-(D-Galactosyloxy)-L-lysine-procollagen (R03380, EC 2.4.1.50). Catalysed by collagen beta-1,O-galactosyltransferase: colgalt2b (114561443), 114565974, 114567883, colgalt1a (114568904), cercam (114570729); lysyl hydroxylase/galactosyltransferase/glucosyltransferase: plod3 (114574041).
- UDP-glucose + 5-(D-Galactosyloxy)-L-lysine-procollagen <=> UDP + 1,2-D-Glucosyl-5-D-(galactosyloxy)-L-lysine-procollagen (R04491, EC 2.4.1.66). Catalysed by lysyl hydroxylase/galactosyltransferase/glucosyltransferase: plod3.
- UDP-N-acetyl-D-galactosamine + [Protein]-L-serine <=> UDP + Tn antigen (R05907, EC 2.4.1.41). Catalysed by polypeptide N-acetylgalactosaminyltransferase: galnt16 (114546739), galnt11 (114548973), 114550222, 114550489, galnt17 (114552567), galnt2 (114553751), 114554514, galnt9 (114556189), galnt18b (114556701), galnt1 (114557317), galnt6 (114558890), 114559603, 114559604, 114559606, 114560630, 114560650, galnt13 (114563935), galnt3 (114563978), galnt5 (114564013), 114566564, galnt10 (114566651), galnt12 (114568072), galnt15 (114568340), galnt4 (114568435), galnt7 (114569493), galnt14 (114573481).
- UDP-D-galactose + Tn antigen <=> UDP + Thomsen-Friedenreich antigen (R05908, EC 2.4.1.122). Catalysed by glycoprotein-N-acetylgalactosamine 3-beta-galactosyltransferase: c1galt1lb (114554259), c1galt1la (114559121), c1galt1a (114567801); C1GALT1-specific chaperone 1: c1galt1c1 (114563009).
- Dolichyl phosphate D-mannose + [Protein]-L-serine <=> Dolichyl phosphate + G13027 (R07620, EC 2.4.1.109). Catalysed by dolichyl-phosphate-mannose-protein mannosyltransferase: pomt2 (114547354), 114552170.
- UDP-D-xylose + G13051 <=> UDP + G03532 (R09290, EC 2.4.2.42). Catalysed by UDP-D-xylose:beta-D-glucoside alpha-1,3-D-xylosyltransferase: gxylt1b (114550391), gxylt2 (114554220), gxylt1a (114560680).
- GDP-L-fucose + [Protein]-L-serine <=> GDP + G13052 (R09295, EC 2.4.1.221). Catalysed by peptide-O-fucosyltransferase: pofut1 (114558714), pofut2 (114564491).
- UDP-N-acetyl-D-glucosamine + G13052 <=> UDP + G13053 (R09296, EC 2.4.1.222). Catalysed by fringe: rfng (114548122), 114551702, 114569526, lfng (114569561), mfng (114570318).
- CMP-N-acetylneuraminate + G13054 <=> CMP + G05914 (R09297, EC 2.4.3.6). Catalysed by N-acetyllactosaminide alpha-2,3-sialyltransferase (sialyltransferase 6): st3gal3a (114561203), st3gal3b (114565818).
- CMP-N-acetylneuraminate + G13054 <=> CMP + G10982 (R09298, EC 2.4.3.1). Catalysed by beta-galactoside alpha-2,6-sialyltransferase (sialyltransferase 1): st6gal1 (114567309); beta-galactoside alpha-2,6-sialyltransferase (sialyltransferase 2): st6gal2b (114550857), st6gal2a (114563738).
- UDP-D-galactose + G13053 <=> UDP + G13054 (R09299, EC 2.4.1.-). Catalysed by beta-1,4-galactosyltransferase 1: 114549363, b4galt1l (114562966); beta-1,4-galactosyltransferase 2: b4galt2 (114565336); beta-1,4-galactosyltransferase 3: si:dkey-199f5.8 (114556938), b4galt3 (114558871).
- UDP-N-acetyl-D-glucosamine + [Protein]-L-serine <=> UDP + G12573 (R09304, EC 2.4.1.255). Catalysed by protein O-GlcNAc transferase: ogt.1 (114562335); EGF domain-specific O-GlcNAc transferase: eogt (114554696).
- UDP-D-glucose + [Protein]-L-serine <=> UDP + G13051 (R09315, EC 2.4.1.376). Catalysed by EGF-domain serine glucosyl/xylosyltransferase: poglut1 (114550792).
- UDP-D-glucose + G13052 <=> UDP + G10981 (R09316, EC 2.4.1.-). Catalysed by UDP-glucose:O-linked fucose beta-1,3-glucosyltransferase: b3glcta (114553360), b3glctb (114566679).
- UDP-D-xylose + G03532 <=> UDP + G10913 (R12637, EC 2.4.2.62). Catalysed by xylosyl alpha-1,3-xylosyltransferase: xxylt1 (114561949).

Other genes on the map
- pofut4 (114562950): peptide-O-fucosyltransferase [K11257; EC 2.4.1.221]
